Phytohormone action > gibberellin > modification and degradation > gibberellin modification enzyme (ELA)
Fragaria vesca, MapMan bin assignment (PLAZA 5.0)

Identifier: 11.6.3.1
Parent bin: Phytohormone action > gibberellin > modification and degradation

Genes assigned to this bin (9):
- FvH4_3g41150
- FvH4_3g41220
- FvH4_6g00880
- FvH4_6g09320
- FvH4_6g09321
- FvH4_7g09111
- FvH4_7g09120
- FvH4_7g09121
- FvH4_7g26340
